Disease: spondyloepimetaphyseal dysplasia with joint laxity type 2
Species: Mus musculus
Database: Rat Genome Database disease ontology annotations
Description: A spondyloepimetaphyseal dysplasia with joint laxity characterized by short stature, distinctive midface retrusion, progressive knee malalignment, generalized ligamentous laxity, multiple joint dislocations, and mild spinal deformity that has material basis in heterozygous mutation in KIF22 on chromosome 16p11.2.
Identifier: DOID:0112199
Synonyms: KIF22-related condition; SEMDJL2; SEMD-MD; spondyloepimetaphyseal dysplasia with joint laxicity, Hall type; spondyloepimetaphyseal dysplasia with joint laxity, Hall type; spondyloepimetaphyseal dysplasia with joint laxity, leptodactylic type
Parent terms: is a autosomal dominant disease; is a spondyloepimetaphyseal dysplasia with joint laxity
Evidence codes: ISO sequence orthology

Genes annotated directly (1):
- Kif22 (kinesin family member 22): ISO from OMIM; ISO from ClinVar PMID:22152677
